Phosphate and sulfur in Tanticharoenia sakaeratensis NBRC 103193
Subsystem of EMBL GEMs Tanticharoenia sakaeratensis NBRC 103193, a genome-scale metabolic model of Tanticharoenia sakaeratensis NBRC 103193. It holds 7 reactions and 1 gene.
The model file names no subsystems; reactions are grouped by the subsystem or pathway that their identifiers have in BiGG, VMH, KEGG or MetaCyc, so a group may be only a fragment of its pathway.

- O2 + Ethanesulfonate + Flavin mononucleotide reduced → Acetaldehyde + FMN + H+ + H2O + Sulfite in the cytosol. FMN dependent monooxygenase  ethanesulfonate, encoded by WP_048849318.1.
- Methanesulfonate + O2 + Flavin mononucleotide reduced → Formaldehyde + FMN + H+ + H2O + Sulfite in the cytosol. FmnRD dependent monooxygenase  methanesulfonate, encoded by WP_048849318.1.
- O2 + Butanesulfonate + Flavin mononucleotide reduced → Butanal + FMN + H+ + H2O + Sulfite in the cytosol. FMN dependent monooxygenase  butanesulfonate, encoded by WP_048849318.1.
- O2 + Flavin mononucleotide reduced + Hexanesulfonate → FMN + H+ + H2O + Sulfite + Hexanal in the cytosol. FMN dependent monooxygenase  hexanesulfonate, encoded by WP_048849318.1.
- O2 + Taurine + Flavin mononucleotide reduced → FMN + H+ + H2O + Sulfite + Aminoacetaldehyde in the cytosol. FMN dependent monooxygenase  taurine, encoded by WP_048849318.1.
- O2 + Flavin mononucleotide reduced + Sulfoacetate → FMN + Glyoxylate + H+ + H2O + Sulfite in the cytosol. FMN dependent monooxygenase  sulfoacetate, encoded by WP_048849318.1.
- O2 + Flavin mononucleotide reduced + Isethionate → FMN + Glycolaldehyde + H+ + H2O + Sulfite in the cytosol. FMN dependent monooxygenase  isethionate, encoded by WP_048849318.1.